EMBL GEMs Celeribacter neptunius DSM 26471: 4 hydroxyphenylacetate catabolism
Organism: Celeribacter neptunius DSM 26471
8 reactions and 11 genes.
The model file names no subsystems; reactions are grouped by the subsystem or pathway that their identifiers have in BiGG, VMH, KEGG or MetaCyc, so a group may be only a fragment of its pathway.

- FADH2 + O2 + 4-Hydroxyphenylacetate -> FAD + H2O + 3-4-Dihydroxyphenylacetate in the cytosol. 4 hydroxyphenylacetate 3 monooxygenase FADH2 (EC 1.14.14.9), encoded by WP_090057031.1 or WP_090059614.1.
- O2 + 3-4-Dihydroxyphenylacetate -> H+ + 2-Hydroxy-5-carboxymethylmuconate-Semialdehyde in the cytosol. 3 4 dihydroxyphenylacetate 2 3 dioxygenase (EC 1.13.11.15), encoded by WP_090061484.1.
- H2O + NAD+ + 2-Hydroxy-5-carboxymethylmuconate-Semialdehyde -> 2 H+ + NADH + 5-Carboxymethyl-2-hydroxymuconate in the cytosol. 4 carboxy 2 hydroxymuconate 6 semialdehyde dehydrogenase (EC 1.2.1.60), encoded by WP_090061493.1.
- 5-Carboxymethyl-2-hydroxymuconate -> 5-Carboxy-2-oxohept-3-enedioate in the cytosol. 5 carboxymethyl 2 hydroxymuconate delta isomerase (EC 5.3.3.10), encoded by WP_090061494.1.
- H+ + 5-Carboxy-2-oxohept-3-enedioate -> CO2 + 2-Hydroxyhepta-2-4-dienedioate in the cytosol. 5 carboxy 2 oxohept 3 enedioate decarboxylation, encoded by WP_090059417.1.
- H2O + 2-Hydroxyhepta-2-4-dienedioate -> 4-Hydroxy-2-ketopimelate in the cytosol. 2hh24dd hydratase, encoded by WP_090061489.1.
- 4-Hydroxy-2-ketopimelate -> Pyruvate + Succinic semialdehyde in the cytosol. 4h2kpi Lyase (EC 4.1.2.52), encoded by WP_090061488.1 or WP_090061983.1.
- H+ + NADH + O2 + 4-Hydroxyphenylacetate -> H2O + NAD+ + 3-4-Dihydroxyphenylacetate in the cytosol. 4 hydroxyphenylacetate 3 monooxygenase nadh (EC 1.14.14.9), encoded by WP_090057031.1 or WP_090059152.1 or WP_090059614.1 or (WP_090059614.1 and WP_090063270.1).

Genes: WP_090061489.1, WP_090061488.1, WP_090061983.1, WP_090057031.1, WP_090059614.1, WP_090061493.1, WP_090061494.1, WP_090061484.1, WP_090059152.1, WP_090063270.1, WP_090059417.1